Adenosylcobalamin biosynthesis in Pontibacillus marinus BH030004 = DSM 16465

Class: Cofactor biosynthesis. Proteins placed by automatic annotation (unreviewed entries).

Sub-pathway: adenosylcobalamin from cob(II)yrinate a,c-diamide
Step 2 of 7: corrinoid adenosyltransferase (EC 2.5.1.17). Genes: N783_02130 (A0A0A5FXP3)
  2 cob(II)alamin + reduced [electron-transfer flavoprotein] + 2 ATP = 2 adenosylcob(III)alamin + 2 triphosphate + oxidized [electron-transfer flavoprotein] + 3 H(+) [RHEA:28671]
  2 cob(II)yrinate a,c diamide + reduced [electron-transfer flavoprotein] + 2 ATP = 2 adenosylcob(III)yrinate a,c-diamide + 2 triphosphate + oxidized [electron-transfer flavoprotein] + 3 H(+) [RHEA:11528]
